Organism: Setaria viridis
Source: PlantRegMap
Method: promoter scan with the factor's binding motif, no further support

Genes with the motif in their promoter (496):
Sevir.1G045600, Sevir.1G046100, Sevir.1G050000, Sevir.1G061100, Sevir.1G061300, Sevir.1G095000, Sevir.1G095400, Sevir.1G102200, Sevir.1G123100, Sevir.1G145200, Sevir.1G163100, Sevir.1G185800, Sevir.1G189200, Sevir.1G205600, Sevir.1G217800, Sevir.1G219000, Sevir.1G238900, Sevir.1G253000, Sevir.1G260800, Sevir.1G272900, Sevir.1G289600, Sevir.1G290300, Sevir.1G299500, Sevir.1G304100, Sevir.1G309100,
Sevir.1G312600, Sevir.1G322700, Sevir.1G328700, Sevir.1G358000, Sevir.1G378300, Sevir.2G005300, Sevir.2G008200, Sevir.2G008900, Sevir.2G015500, Sevir.2G016400, Sevir.2G018600, Sevir.2G024600, Sevir.2G027400, Sevir.2G041600, Sevir.2G050500, Sevir.2G051400, Sevir.2G057800, Sevir.2G057900, Sevir.2G064000, Sevir.2G064600, Sevir.2G068600, Sevir.2G096200, Sevir.2G097400, Sevir.2G100000, Sevir.2G112300,
Sevir.2G116400, Sevir.2G166700, Sevir.2G170900, Sevir.2G171300, Sevir.2G185400, Sevir.2G186000, Sevir.2G215900, Sevir.2G219400, Sevir.2G219900, Sevir.2G220000, Sevir.2G230800, Sevir.2G234600, Sevir.2G235900, Sevir.2G248200, Sevir.2G252000, Sevir.2G258000, Sevir.2G260800, Sevir.2G262900, Sevir.2G266300, Sevir.2G266400, Sevir.2G275300, Sevir.2G278600, Sevir.2G278900, Sevir.2G293400, Sevir.2G295500,
Sevir.2G300500, Sevir.2G315500, Sevir.2G315700, Sevir.2G328500, Sevir.2G342700, Sevir.2G345400, Sevir.2G360600, Sevir.2G369600, Sevir.2G373500, Sevir.2G378800, Sevir.2G379700, Sevir.2G381600, Sevir.2G392800, Sevir.2G405200, Sevir.2G411000, Sevir.2G423200, Sevir.2G423300, Sevir.2G437300, Sevir.2G439600, Sevir.2G439700, Sevir.2G449900, Sevir.2G456100, Sevir.3G002900, Sevir.3G017500, Sevir.3G037500,
Sevir.3G038300, Sevir.3G038600, Sevir.3G043300, Sevir.3G043400, Sevir.3G057400, Sevir.3G062200, Sevir.3G075400, Sevir.3G082000, Sevir.3G096200, Sevir.3G096300, Sevir.3G099600, Sevir.3G107100, Sevir.3G117900, Sevir.3G122700, Sevir.3G124700, Sevir.3G169400, Sevir.3G170900, Sevir.3G175500, Sevir.3G180700, Sevir.3G184700, Sevir.3G186800, Sevir.3G187300, Sevir.3G189000, Sevir.3G193200, Sevir.3G197700,
Sevir.3G217500, Sevir.3G217900, Sevir.3G221500, Sevir.3G222000, Sevir.3G223200, Sevir.3G224000, Sevir.3G226500, Sevir.3G229200, Sevir.3G234600, Sevir.3G238400, Sevir.3G243900, Sevir.3G248400, Sevir.3G249300, Sevir.3G251800, Sevir.3G257300, Sevir.3G257500, Sevir.3G274300, Sevir.3G283100, Sevir.3G297300, Sevir.3G298500, Sevir.3G306900, Sevir.3G314300, Sevir.3G324300, Sevir.3G332000, Sevir.3G339800,
Sevir.3G345000, Sevir.3G346100, Sevir.3G359700, Sevir.3G361500, Sevir.3G363500, Sevir.3G364700, Sevir.3G367700, Sevir.3G368300, Sevir.3G375300, Sevir.3G375500, Sevir.3G388600, Sevir.3G395200, Sevir.3G395300, Sevir.3G397100, Sevir.3G403600, Sevir.3G406600, Sevir.3G420200, Sevir.3G421800, Sevir.3G426200, Sevir.4G003200, Sevir.4G004500, Sevir.4G010600, Sevir.4G013100, Sevir.4G031300, Sevir.4G037300,
Sevir.4G042800, Sevir.4G046100, Sevir.4G054200, Sevir.4G064200, Sevir.4G095500, Sevir.4G099700, Sevir.4G100000, Sevir.4G101100, Sevir.4G105400, Sevir.4G107600, Sevir.4G113700, Sevir.4G115000, Sevir.4G123100, Sevir.4G131500, Sevir.4G132400, Sevir.4G156600, Sevir.4G158500, Sevir.4G162600, Sevir.4G169900, Sevir.4G171500, Sevir.4G178000, Sevir.4G179800, Sevir.4G186200, Sevir.4G188200, Sevir.4G196900,
Sevir.4G197900, Sevir.4G199500, Sevir.4G203000, Sevir.4G209500, Sevir.4G235000, Sevir.4G249900, Sevir.4G250400, Sevir.4G251300, Sevir.4G252600, Sevir.4G261700, Sevir.4G282400, Sevir.4G283700, Sevir.4G287900, Sevir.4G289800, Sevir.5G016800, Sevir.5G020400, Sevir.5G027000, Sevir.5G046600, Sevir.5G080300, Sevir.5G080400, Sevir.5G105100, Sevir.5G107600, Sevir.5G116200, Sevir.5G116300, Sevir.5G116700,
Sevir.5G125400, Sevir.5G133500, Sevir.5G139300, Sevir.5G145600, Sevir.5G153100, Sevir.5G155900, Sevir.5G167300, Sevir.5G169800, Sevir.5G171200, Sevir.5G175200, Sevir.5G186500, Sevir.5G195100, Sevir.5G197700, Sevir.5G209000, Sevir.5G211700, Sevir.5G212400, Sevir.5G212800, Sevir.5G223300, Sevir.5G226700, Sevir.5G229400, Sevir.5G245700, Sevir.5G247600, Sevir.5G249300, Sevir.5G250400, Sevir.5G252400,
Sevir.5G255000, Sevir.5G255500, Sevir.5G259100, Sevir.5G262400, Sevir.5G263500, Sevir.5G264600, Sevir.5G272400, Sevir.5G291700, Sevir.5G306000, Sevir.5G318400, Sevir.5G318500, Sevir.5G322900, Sevir.5G352600, Sevir.5G359900, Sevir.5G369700, Sevir.5G376000, Sevir.5G384700, Sevir.5G384800, Sevir.5G386100, Sevir.5G386200, Sevir.5G393600, Sevir.5G395000, Sevir.5G398400, Sevir.5G411300, Sevir.5G413900,
Sevir.5G414800, Sevir.5G427900, Sevir.5G444400, Sevir.5G450500, Sevir.5G451200, Sevir.5G453100, Sevir.5G454000, Sevir.5G459100, Sevir.5G470300, Sevir.5G473900, Sevir.6G019400, Sevir.6G025000, Sevir.6G041000, Sevir.6G054700, Sevir.6G060200, Sevir.6G062100, Sevir.6G066700, Sevir.6G070700, Sevir.6G077500, Sevir.6G093600, Sevir.6G094600, Sevir.6G124700, Sevir.6G126300, Sevir.6G129800, Sevir.6G131000,
Sevir.6G137500, Sevir.6G139600, Sevir.6G146900, Sevir.6G149600, Sevir.6G151400, Sevir.6G151500, Sevir.6G152600, Sevir.6G153100, Sevir.6G153300, Sevir.6G153400, Sevir.6G154600, Sevir.6G154700, Sevir.6G155000, Sevir.6G170500, Sevir.6G174100, Sevir.6G177700, Sevir.6G177800, Sevir.6G180200, Sevir.6G197700, Sevir.6G203700, Sevir.6G208200, Sevir.6G209700, Sevir.6G219200, Sevir.6G242300, Sevir.6G249000,
Sevir.6G250800, Sevir.6G252500, Sevir.6G252900, Sevir.6G254500, Sevir.6G255100, Sevir.6G257200, Sevir.7G007100, Sevir.7G012000, Sevir.7G018100, Sevir.7G020100, Sevir.7G029400, Sevir.7G059400, Sevir.7G064200, Sevir.7G076700, Sevir.7G076900, Sevir.7G096500, Sevir.7G096600, Sevir.7G101900, Sevir.7G126100, Sevir.7G139900, Sevir.7G153500, Sevir.7G163200, Sevir.7G169800, Sevir.7G171700, Sevir.7G204800,
Sevir.7G205600, Sevir.7G206100, Sevir.7G224900, Sevir.7G225600, Sevir.7G230000, Sevir.7G230900, Sevir.7G250600, Sevir.7G256300, Sevir.7G256400, Sevir.7G278300, Sevir.7G279500, Sevir.7G279600, Sevir.7G299700, Sevir.7G301700, Sevir.7G304800, Sevir.7G306000, Sevir.7G307800, Sevir.7G310300, Sevir.7G316100, Sevir.7G320200, Sevir.7G323100, Sevir.7G324800, Sevir.7G339500, Sevir.8G012900, Sevir.8G021800,
Sevir.8G024100, Sevir.8G025200, Sevir.8G030000, Sevir.8G032900, Sevir.8G037300, Sevir.8G047700, Sevir.8G059600, Sevir.8G064300, Sevir.8G069500, Sevir.8G083800, Sevir.8G086200, Sevir.8G089400, Sevir.8G094200, Sevir.8G107600, Sevir.8G115300, Sevir.8G120800, Sevir.8G124600, Sevir.8G124700, Sevir.8G135400, Sevir.8G136100, Sevir.8G146400, Sevir.8G150500, Sevir.8G151400, Sevir.8G152700, Sevir.8G159600,
Sevir.8G183100, Sevir.8G187200, Sevir.8G191600, Sevir.8G205800, Sevir.8G223600, Sevir.8G227100, Sevir.8G230400, Sevir.8G234100, Sevir.8G239200, Sevir.8G239600, Sevir.8G240900, Sevir.8G243100, Sevir.8G246000, Sevir.8G251700, Sevir.8G252000, Sevir.8G256500, Sevir.8G258500, Sevir.8G260800, Sevir.8G260900, Sevir.9G002900, Sevir.9G014500, Sevir.9G023400, Sevir.9G024600, Sevir.9G032800, Sevir.9G038400,
Sevir.9G047200, Sevir.9G052800, Sevir.9G063000, Sevir.9G063900, Sevir.9G066000, Sevir.9G082200, Sevir.9G086200, Sevir.9G111300, Sevir.9G120700, Sevir.9G135700, Sevir.9G138700, Sevir.9G151700, Sevir.9G154700, Sevir.9G155500, Sevir.9G158700, Sevir.9G160900, Sevir.9G164700, Sevir.9G172100, Sevir.9G179500, Sevir.9G179600, Sevir.9G188200, Sevir.9G200400, Sevir.9G212800, Sevir.9G220800, Sevir.9G230200,
Sevir.9G230300, Sevir.9G244400, Sevir.9G246800, Sevir.9G265700, Sevir.9G279300, Sevir.9G295800, Sevir.9G327400, Sevir.9G336900, Sevir.9G337300, Sevir.9G347500, Sevir.9G352000, Sevir.9G352600, Sevir.9G367000, Sevir.9G367800, Sevir.9G369200, Sevir.9G374600, Sevir.9G381200, Sevir.9G390200, Sevir.9G396600, Sevir.9G398100, Sevir.9G404100, Sevir.9G406100, Sevir.9G411500, Sevir.9G415900, Sevir.9G417600,
Sevir.9G422100, Sevir.9G427900, Sevir.9G435800, Sevir.9G451900, Sevir.9G462100, Sevir.9G462200, Sevir.9G470700, Sevir.9G477400, Sevir.9G477600, Sevir.9G481200, Sevir.9G517300, Sevir.9G521600, Sevir.9G522200, Sevir.9G535500, Sevir.9G536000, Sevir.9G545800, Sevir.9G552000, Sevir.9G561000, Sevir.J000300, Sevir.J010300, Sevir.J014200

Regulon: Sevir.2G056600 targets
